Pathway: Tyrosine metabolism - Lactiplantibacillus pentosus
KEGG pathway lpg00350
Organism: Lactiplantibacillus pentosus (Prokaryotes > Bacteria > Bacilli > Lactiplantibacillus)
The steps and any description are KEGG's general ones. This genome's genes are matched to them by orthology.
Class: Metabolism > Amino acid metabolism

## Reactions
  L-Tyrosine <=> 3-(4-Hydroxyphenyl)pyruvate. L-Tyrosine + 2-Oxoglutarate <=> 3-(4-Hydroxyphenyl)pyruvate + L-Glutamate (R00734, EC 2.6.1.9). Catalysed by histidinol-phosphate aminotransferase: BB562_04935.
  4-Hydroxyphenylacetate => 3,4-Dihydroxyphenylacetate. 4-Hydroxyphenylacetate + Oxygen + NADH + H+ <=> 3,4-Dihydroxyphenylacetate + NAD+ + H2O (R02698, EC 1.14.14.9). Catalysed by 4-hydroxyphenylacetate 3-monooxygenase: BB562_00310.
  4-Hydroxyphenylacetaldehyde => 4-Hydroxyphenylethanol. 4-Hydroxyphenylethanol + NAD+ <=> 4-Hydroxyphenylacetaldehyde + NADH + H+ (R04304, EC 1.1.1.90). Catalysed by aryl-alcohol dehydrogenase: BB562_02655.
  2-Hydroxyhepta-2,4-dienedioate => 2,4-Dihydroxyhept-2-enedioate. 2-Hydroxyhepta-2,4-dienedioate + H2O <=> 2,4-Dihydroxyhept-2-enedioate (R06897, EC 4.2.1.-). Catalysed by 2-oxo-hept-3-ene-1,7-dioate hydratase: BB562_16265.
  Succinate semialdehyde => Succinate. Succinate semialdehyde + NAD+ + H2O <=> Succinate + NADH + H+ (R00713, EC 1.2.1.16). Catalysed by succinate-semialdehyde dehydrogenase / glutarate-semialdehyde dehydrogenase: BB562_02505.
  Succinate semialdehyde => Succinate. Succinate semialdehyde + NADP+ + H2O <=> Succinate + NADPH + H+ (R00714, EC 1.2.1.16, 1.2.1.79). Catalysed by succinate-semialdehyde dehydrogenase / glutarate-semialdehyde dehydrogenase: BB562_02505.
  2-Oxohept-3-enedioate => 2,4-Dihydroxyhept-2-enedioate. 2-Oxohept-3-enedioate + H2O <=> 2,4-Dihydroxyhept-2-enedioate (R04132, EC 4.2.1.-). Catalysed by 2-oxo-hept-3-ene-1,7-dioate hydratase: BB562_16265.
  3-Hydroxyphenylacetate => 3,4-Dihydroxyphenylacetate. 3-Hydroxyphenylacetate + Oxygen + NADH + H+ <=> 3,4-Dihydroxyphenylacetate + NAD+ + H2O (R03299, EC 1.14.14.9). Catalysed by 4-hydroxyphenylacetate 3-monooxygenase: BB562_00310.
  3,4-Dihydroxyphenylethyleneglycol <=> 3,4-Dihydroxymandelaldehyde. 3,4-Dihydroxyphenylethyleneglycol + NAD+ <=> 3,4-Dihydroxymandelaldehyde + NADH + H+ (R04880, EC 1.1.1.1). Catalysed by acetaldehyde dehydrogenase / alcohol dehydrogenase: BB562_01510, BB562_16245.
